Organism: Rasamsonia emersonii CBS 393.64. Proteins placed by automatic annotation (unreviewed entries).

Sub-pathway: D-ribose 5-phosphate from D-ribulose 5-phosphate (non-oxidative stage)
Step 1 of 1: ribose-5-phosphate isomerase (EC 5.3.1.6). Genes: T310_1877 (A0A0F4Z117)
  aldehydo-D-ribose 5-phosphate = D-ribulose 5-phosphate [RHEA:14657]

Sub-pathway: D-glyceraldehyde 3-phosphate and beta-D-fructose 6-phosphate from D-ribose 5-phosphate and D-xylulose 5-phosphate (non-oxidative stage)
Step 2 of 3: transaldolase (EC 2.2.1.2). Genes: T310_5284 (A0A0F4YR02), T310_2602 (A0A0F4Z0F5)
  D-sedoheptulose 7-phosphate + D-glyceraldehyde 3-phosphate = D-erythrose 4-phosphate + beta-D-fructose 6-phosphate [RHEA:17053]

Sub-pathway: D-ribulose 5-phosphate from D-glucose 6-phosphate (oxidative stage)
Step 1 of 3: glucose-6-phosphate dehydrogenase (NADP(+)) (EC 1.1.1.49); glucose-6-phosphate dehydrogenase [NAD(P)(+)] (EC 1.1.1.363). Genes: T310_0389 (A0A0F4Z4X2)
  D-glucose 6-phosphate + NADP(+) = 6-phospho-D-glucono-1,5-lactone + NADPH + H(+) [RHEA:15841]
Step 3 of 3: phosphogluconate dehydrogenase (NADP(+)-dependent, decarboxylating) (EC 1.1.1.44). Genes: T310_5747 (A0A0F4YQX6), T310_2827 (A0A0F4YZ37)
  6-phospho-D-gluconate + NADP(+) = D-ribulose 5-phosphate + CO2 + NADPH [RHEA:10116]

Sub-pathway: D-xylulose 5-phosphate from D-ribulose 5-phosphate (non-oxidative stage)
Step 1 of 1: ribulose-phosphate 3-epimerase (EC 5.1.3.1). Genes: T310_10194 (A0A0F4YDH6)
  D-ribulose 5-phosphate = D-xylulose 5-phosphate [RHEA:13677]

Not placed at a step:
Other members. Genes: T310_7882 (A0A0F4YJZ0)

Pathway: pentose phosphate pathway (carbohydrate degradation) in Rasamsonia emersonii CBS 393.64.
